Organism: Centropus bengalensis. Proteins placed by automatic annotation (unreviewed entries).

Member: NADP-retinol dehydrogenase (EC 1.1.1.300). Genes: Rdh10 (CENBEN_R10337, A0A852LJY9)
  all-trans-retinol + NADP(+) = all-trans-retinal + NADPH + H(+) [RHEA:25033]

Pathway: retinol metabolism (cofactor metabolism) in Centropus bengalensis.
